RNA biosynthesis > RNA polymerase II-dependent transcription > transcription elongation > ELONGATOR transcription elongation complex > component ELP5
Digitaria exilis, MapMan bin assignment (PLAZA 5.0)

Identifier: 15.3.5.2.5
Parent bin: RNA biosynthesis > RNA polymerase II-dependent transcription > transcription elongation > ELONGATOR transcription elongation complex

Genes assigned to this bin (2):
- Dexi9A01G0043930
- Dexi9B01G0043210
